Pantothenate/CoA biosynthesis in Endomicrobium proavitum Rsa215

Genome GCF_001027545.1 (Other_Bacteria); 6 of 13 orthologous groups present.

- PanB, Ketopantoate hydroxymethyltransferase (COG0413; EC 2.1.2.11): Epro_RS03850 (WP_052570671.1, 266 aa)
- PanD, Aspartate 1-decarboxylase (COG0853; EC 4.1.1.11): Epro_RS02145 (WP_052570152.1, 116 aa)
- PanC, Pantothenate synthetase (pantoate--beta-alanine ligase, AMP-forming) (COG0414; EC 6.3.2.1): Epro_RS03845 (WP_052570670.1, 277 aa)
- CoaBC, Phosphopantothenoylcysteine synthetase (COG0452; EC 4.1.1.36;EC 6.3.2.5): Epro_RS00900 (WP_052569728.1, 180 aa), Epro_RS00905 (WP_052569730.1, 221 aa)
- CoaD, Phosphopantetheine adenylyltransferase (COG0669; EC 2.7.7.3): Epro_RS02400 (WP_052570243.1, 168 aa)
- CoaE, Dephospho-CoA kinase (COG0237; EC 2.7.1.24): Epro_RS02090 (WP_052570135.1, 186 aa), Epro_RS03445 (WP_052570597.1, 197 aa)
Not found in this genome: PanE (COG1893), GadA (COG0076), aPPS (COG1701), CoaA (COG1072), PanK (COG5146), PoK (COG1829), CAB4 (COG1019)
